Coenzyme A biosynthesis in Shewanella aestuarii

Class: Cofactor biosynthesis. Proteins placed by automatic annotation (unreviewed entries).

Sub-pathway: CoA from (R)-pantothenate
Step 1 of 5: pantothenate kinase (EC 2.7.1.33). Genes: coaA (HBH39_00660, A0A6G9QGH8)
  (R)-pantothenate + ATP = (R)-4'-phosphopantothenate + ADP + H(+) [RHEA:16373]
Step 3 of 5: phosphopantothenoylcysteine decarboxylase (EC 4.1.1.36); phosphopantothenate--cysteine ligase (CTP) (EC 6.3.2.5). Genes: coaBC (HBH39_01180, A0A6G9QFU5)
  N-[(R)-4-phosphopantothenoyl]-L-cysteine + H(+) = (R)-4'-phosphopantetheine + CO2 [RHEA:16793]
  (R)-4'-phosphopantothenate + L-cysteine + CTP = N-[(R)-4-phosphopantothenoyl]-L-cysteine + CMP + diphosphate + H(+) [RHEA:19397]
Step 4 of 5: pantetheine-phosphate adenylyltransferase (EC 2.7.7.3). Genes: coaD (HBH39_16950, A0A6G9QPC6)
  (R)-4'-phosphopantetheine + ATP + H(+) = 3'-dephospho-CoA + diphosphate [RHEA:19801]
Step 5 of 5: dephospho-CoA kinase (EC 2.7.1.24). Genes: coaE (HBH39_01525, A0A6G9QFS8)
  3'-dephospho-CoA + ATP = ADP + CoA + H(+) [RHEA:18245]
